One subsystem of EMBL GEMs Erythrobacter litoralis HTCC2594, a genome-scale metabolic model of Erythrobacter litoralis HTCC2594: 3 reactions and 2 genes.
The model file names no subsystems; reactions are grouped by the subsystem or pathway that their identifiers have in BiGG, VMH, KEGG or MetaCyc, so a group may be only a fragment of its pathway.

reaction | equation | compartment | EC | gene rule | PMID
L-2,3,4,5-tetrahydrodipicolinate N2-acetyltransferase | Acetyl-CoA + H2O + 2,3,4,5-Tetrahydrodipicolinate => Coenzyme A + N-Acetyl-L-2-amino-6-oxopimelate | cytosol | 2.3.1.89 | WP_011415579.1 | -
E N-acetyl-L,L-diaminopimelate aminotransferase | L-Glutamate + N-Acetyl-L-2-amino-6-oxopimelate <=> 2-Oxoglutarate + N6-Acetyl-LL-2,6-diaminoheptanedioate | cytosol | 2.6.1.- | WP_011415697.1 | -
N-acetyl-L,L-diaminopimelate deacetylase | H2O + N6-Acetyl-LL-2,6-diaminoheptanedioate <=> LL-2,6-Diaminoheptanedioate + Acetate | cytosol | 3.5.1.47 | - | -

Genes: WP_011415697.1, WP_011415579.1

Subsystem: Lysine biosynthesis